Lipoprotein biosynthesis (N-acyl transfer) in Legionella erythra

Class: Protein modification. Proteins placed by automatic annotation (unreviewed entries).

Member: apolipoprotein N-acyltransferase (EC 2.3.1.269). Genes: cutE (Lery_1139, A0A0W0TRT4)
  N-terminal S-1,2-diacyl-sn-glyceryl-L-cysteinyl-[lipoprotein] + a glycerophospholipid = N-acyl-S-1,2-diacyl-sn-glyceryl-L-cysteinyl-[lipoprotein] + a 2-acyl-sn-glycero-3-phospholipid + H(+) [RHEA:48228]
